Pathway: Glycerophospholipid metabolism - Salvia hispanica (chia)
KEGG pathway shis00564
Organism: Salvia hispanica (chia) (Eukaryotes > Plants > Eudicots > Mint family)
Genes are placed on KEGG's reference pathway by orthology. The organism may not use every step.
Class: Metabolism > Lipid metabolism

[Phosphatidylethanolamine (PE) biosynthesis, ethanolamine => PE (module M00092, complete in this genome)]
(1) Ethanolamine => Ethanolamine phosphate. ATP + Ethanolamine <=> ADP + Ethanolamine phosphate (R01468, EC 2.7.1.82). Catalysed by ethanolamine kinase: 125201919, 125214905; choline/ethanolamine kinase: CK1 (125219769), 125214444, 125204129.
(2) Ethanolamine phosphate => CDP-ethanolamine. CTP + Ethanolamine phosphate <=> Diphosphate + CDP-ethanolamine (R02038, EC 2.7.7.14). Catalysed by ethanolamine-phosphate cytidylyltransferase: 125186501, 125196170, PECT1 (125221953).
(3) CDP-ethanolamine => Phosphatidylethanolamine. CDP-ethanolamine + 1,2-Diacyl-sn-glycerol <=> CMP + Phosphatidylethanolamine (R02057, EC 2.7.8.1). Catalysed by ethanolaminephosphotransferase: AAPT2 (125205505).

[Phosphatidylcholine (PC) biosynthesis, choline => PC (module M00090, partly present)]
(1) Choline => Choline phosphate. ATP + Choline <=> ADP + Choline phosphate (R01021, EC 2.7.1.32). Catalysed by choline/ethanolamine kinase: CK1, 125214444, 125204129.
(2) Choline phosphate => CDP-choline. CTP + Choline phosphate <=> Diphosphate + CDP-choline (R01890, EC 2.7.7.15). Catalysed by choline-phosphate cytidylyltransferase: 125190883, 125193389, 125214651.
(3) CDP-choline => Phosphatidylcholine. Reaction R01321. No gene is listed for this step.

[Phosphatidylethanolamine (PE) biosynthesis, PA => PS => PE (module M00093, partly present)]
(1) Phosphatidate => CDP-diacylglycerol. CTP + Phosphatidate <=> Diphosphate + CDP-diacylglycerol (R01799, EC 2.7.7.41). Catalysed by phosphatidate cytidylyltransferase: 125190529, 125193967, 125208324, 125196263, 125200768, 125221392.
(2) CDP-diacylglycerol => Phosphatidylserine. Reaction R01800. No gene is listed for this step.
(3) Phosphatidylserine => Phosphatidylethanolamine. Phosphatidylserine <=> Phosphatidylethanolamine + CO2 (R02055, EC 4.1.1.65). Catalysed by phosphatidylserine decarboxylase: PSD1 (125195771), 125220128.

[Further reactions]
* Phosphatidyl-N-methylethanolamine => Phosphatidyl-N-dimethylethanolamine. S-Adenosyl-L-methionine + Phosphatidyl-N-methylethanolamine <=> S-Adenosyl-L-homocysteine + Phosphatidyl-N-dimethylethanolamine (R03424, EC 2.1.1.71). Catalysed by phosphatidyl-N-methylethanolamine N-methyltransferase: PLMT (125187704).
* Phosphatidyl-N-dimethylethanolamine => Phosphatidylcholine. S-Adenosyl-L-methionine + Phosphatidyl-N-dimethylethanolamine <=> S-Adenosyl-L-homocysteine + Phosphatidylcholine (R01320, EC 2.1.1.71). Catalysed by phosphatidyl-N-methylethanolamine N-methyltransferase: PLMT.
* Phosphatidylcholine => Phosphatidate. Phosphatidylcholine + H2O <=> Phosphatidate + Choline (R01310, EC 3.1.4.4). Catalysed by phospholipase D1/2: 125190260, 125188332, 125188639, 125204792, 125205600, 125205624, PLDP1 (125205998), 125193212, PLDEPSILON (125207579), 125195702, 125196456, 125211664, 125221481, 125203624, 125215100, 125223088, 125224061; phospholipase D3/4: 125212979.
* Phosphatidate => 1,2-Diacyl-sn-glycerol. Phosphatidate + H2O <=> 1,2-Diacyl-sn-glycerol + Orthophosphate (R02239, EC 3.1.3.4). Catalysed by phosphatidate phosphatase LPIN: 125212424, 125201171, 125222089, 125214169, 125203258; diacylglycerol diphosphate phosphatase / phosphatidate phosphatase: 125190836, 125186282, 125215764, 125210664, 125211545, 125200323, 125200350, 125200353, PAP1 (125204016).
* 1,2-Diacyl-sn-glycerol => Phosphatidate. ATP + 1,2-Diacyl-sn-glycerol <=> ADP + Phosphatidate (R02240, EC 2.7.1.107). Catalysed by diacylglycerol kinase (ATP): 125187544, 125188726, 125191182, DGK2 (125215758), 125196011, 125196399, 125196794, DGK1 (125213525), 125202219, 125214939.
* Phosphatidylcholine => Choline phosphate + 1,2-Diacyl-sn-glycerol. Phosphatidylcholine + H2O <=> 1,2-Diacyl-sn-glycerol + Choline phosphate (R01312, EC 3.1.4.3). Catalysed by phospholipase C: 125186867, NPC2 (125188758), NPC1 (125200788), 125202083, 125202640, 125223990.
* Phosphatidylcholine => 1-Acyl-sn-glycero-3-phosphocholine. Phosphatidylcholine + H2O <=> 1-Acyl-sn-glycero-3-phosphocholine + Fatty acid (R01315, EC 3.1.1.4). Catalysed by secretory phospholipase A2: 125216733, 125212259; TAG lipase / steryl ester hydrolase / phospholipase A2 / LPA acyltransferase: SDP1 (125189115), 125190680.
* 1-Acyl-sn-glycero-3-phosphocholine => Phosphatidylcholine. Acyl-CoA + 1-Acyl-sn-glycero-3-phosphocholine <=> CoA + Phosphatidylcholine (R01318, EC 2.3.1.23). Catalysed by lysophosphatidylcholine acyltransferase / lyso-PAF acetyltransferase: 125195695, 125201094, 125222801, 125223919; lysophospholipid acyltransferase: 125192484, 125212344.
* Phosphatidylcholine => 2-Acyl-sn-glycero-3-phosphocholine. Phosphatidylcholine + H2O <=> 2-Acyl-sn-glycero-3-phosphocholine + Fatty acid (R01316, EC 3.1.1.32). Catalysed by phospholipase A1: 125185554, 125192012, 125217669, 125224341; phospholipase A1: 125206407, 125214775.
* sn-Glycero-3-phosphocholine => sn-Glycerol 3-phosphate + Choline. sn-Glycero-3-phosphocholine + H2O <=> Choline + sn-Glycerol 3-phosphate (R01030, EC 3.1.4.46). Catalysed by glycerophosphoryl diester phosphodiesterase: GDPD5 (125214707); glycerophosphodiester phosphodiesterase: 125201433, 125222714.
* sn-Glycerol 3-phosphate <=> Glycerone phosphate. sn-Glycerol 3-phosphate + NAD+ <=> Glycerone phosphate + NADH + H+ (R00842, EC 1.1.1.8). Catalysed by glycerol-3-phosphate dehydrogenase (NAD+): GLY1 (125186718), 125205961, GPDHP (125196206), 125196926.
* 1-Acyl-sn-glycerol 3-phosphate => Phosphatidate. Phosphatidate + CoA <=> 1-Acyl-sn-glycerol 3-phosphate + Acyl-CoA (R02241, EC 2.3.1.51). Catalysed by 1-acyl-sn-glycerol-3-phosphate acyltransferase: 125190351, 125192077; lysocardiolipin and lysophospholipid acyltransferase: LPAT4 (125191737); lysophospholipid acyltransferase: 125192484, 125212344; lysophosphatidic acid acyltransferase / lysophosphatidylinositol acyltransferase: 125187020, 125189421, 125210432; TAG lipase / steryl ester hydrolase / phospholipase A2 / LPA acyltransferase: SDP1, 125190680.
* sn-Glycerol 3-phosphate <=> Glycerone phosphate. sn-Glycerol 3-phosphate + FAD <=> Glycerone phosphate + FADH2 (R00848, EC 1.1.5.3). Catalysed by glycerol-3-phosphate dehydrogenase: 125212674, 125215308.
* sn-Glycerol 3-phosphate => 1-Acyl-sn-glycerol 3-phosphate. sn-Glycerol 3-phosphate + Acyl-CoA <=> 1-Acyl-sn-glycerol 3-phosphate + CoA (R00851, EC 2.3.1.15). Catalysed by glycerol-3-phosphate O-acyltransferase: 125221688, 125214421; glycerol-3-phosphate O-acyltransferase 3/4: GPAT9 (125209693); glycerol-3-phosphate acyltransferase: GPAT1 (125188597), 125186500, 125204630, 125216627, 125217815, 125220792, 125201744, 125222073, 125222465, 125224112.
* CDP-glycerol => sn-Glycerol 3-phosphate. CDP-glycerol + H2O <=> CMP + sn-Glycerol 3-phosphate (R00855, EC 3.6.1.16). Catalysed by manganese-dependent ADP-ribose/CDP-alcohol diphosphatase: 125200587, 125212528, 125223717.
* Acyl-CoA + sn-Glycerol 3-phosphate => 2-Acyl-sn-glycerol 3-phosphate. sn-Glycerol 3-phosphate + Acyl-CoA <=> 2-Acyl-sn-glycerol 3-phosphate + CoA (R06872, EC 2.3.1.198). Catalysed by glycerol-3-phosphate acyltransferase: GPAT1, 125186500, 125204630, 125216627, 125217815, 125220792, 125201744, 125222073, 125222465, 125224112.
* Phosphatidylserine => 2-Acyl-sn-glycero-3-phosphoserine. Phosphatidylserine + H2O <=> 2-Acyl-sn-glycero-3-phosphoserine + Fatty acid (R04034, EC 3.1.1.32). Catalysed by phospholipase A1: 125185554, 125192012, 125217669, 125224341; phospholipase A1: 125206407, 125214775.
* 2-Acyl-sn-glycero-3-phosphocholine => sn-Glycero-3-phosphocholine. 2-Acyl-sn-glycero-3-phosphocholine + H2O <=> sn-Glycero-3-phosphocholine + Fatty acid (R02747, EC 3.1.1.5). Catalysed by lysophospholipase II: 125186880, 125206453, 125193632, 125207451, 125200374, 125213954, 125203565.
* Phosphatidylethanolamine => Phosphatidate. Phosphatidylethanolamine + H2O <=> Ethanolamine + Phosphatidate (R02051, EC 3.1.4.4). Catalysed by phospholipase D1/2: 125190260, 125188332, 125188639, 125204792, 125205600, 125205624, PLDP1, 125193212, PLDEPSILON, 125195702, 125196456, 125211664, 125221481, 125203624, 125215100, 125223088, 125224061; phospholipase D3/4: 125212979.
* Phosphatidylethanolamine => Ethanolamine phosphate + 1,2-Diacyl-sn-glycerol. Phosphatidylethanolamine + H2O <=> 1,2-Diacyl-sn-glycerol + Ethanolamine phosphate (R02052, EC 3.1.4.3). Catalysed by phospholipase C: 125186867, NPC2, NPC1, 125202083, 125202640, 125223990.
* Ethanolamine phosphate => N-Methylethanolamine phosphate. S-Adenosyl-L-methionine + Ethanolamine phosphate <=> S-Adenosyl-L-homocysteine + N-Methylethanolamine phosphate (R02037, EC 2.1.1.103). Catalysed by phosphoethanolamine N-methyltransferase: XPL1 (125188971).
* N-Methylethanolamine phosphate => Phosphodimethylethanolamine. S-Adenosyl-L-methionine + N-Methylethanolamine phosphate <=> S-Adenosyl-L-homocysteine + Phosphodimethylethanolamine (R06868, EC 2.1.1.103). Catalysed by phosphoethanolamine N-methyltransferase: XPL1.
* Phosphodimethylethanolamine => Choline phosphate. S-Adenosyl-L-methionine + Phosphodimethylethanolamine <=> S-Adenosyl-L-homocysteine + Choline phosphate (R06869, EC 2.1.1.103). Catalysed by phosphoethanolamine N-methyltransferase: XPL1.
* Phosphatidylethanolamine => 1-Acyl-sn-glycero-3-phosphoethanolamine. Phosphatidylethanolamine + H2O <=> 1-Acyl-sn-glycero-3-phosphoethanolamine + Fatty acid (R02053, EC 3.1.1.4). Catalysed by secretory phospholipase A2: 125216733, 125212259; TAG lipase / steryl ester hydrolase / phospholipase A2 / LPA acyltransferase: SDP1, 125190680.
* sn-Glycero-3-phosphoethanolamine => Ethanolamine + sn-Glycerol 3-phosphate. sn-Glycero-3-phosphoethanolamine + H2O <=> Ethanolamine + sn-Glycerol 3-phosphate (R01470, EC 3.1.4.46). Catalysed by glycerophosphoryl diester phosphodiesterase: GDPD5; glycerophosphodiester phosphodiesterase: 125201433, 125222714.
* 1-Acyl-sn-glycero-3-phosphoethanolamine => Phosphatidylethanolamine. Phosphatidylethanolamine + CoA <=> 1-Acyl-sn-glycero-3-phosphoethanolamine + Acyl-CoA (R04480, EC 2.3.1.23). Catalysed by lysophospholipid acyltransferase: 125192484, 125212344.
* Phosphatidylethanolamine => 2-Acyl-sn-glycero-3-phosphoethanolamine. Phosphatidylethanolamine + H2O <=> 2-Acyl-sn-glycero-3-phosphoethanolamine + Fatty acid (R02054, EC 3.1.1.32). Catalysed by phospholipase A1: 125185554, 125192012, 125217669, 125224341; phospholipase A1: 125206407, 125214775.
* 2-Acyl-sn-glycero-3-phosphoethanolamine => sn-Glycero-3-phosphoethanolamine. 2-Acyl-sn-glycero-3-phosphoethanolamine + H2O <=> Fatty acid + sn-Glycero-3-phosphoethanolamine (R03417, EC 3.1.1.5). Catalysed by lysophospholipase II: 125186880, 125206453, 125193632, 125207451, 125200374, 125213954, 125203565.
* Phosphatidylethanolamine => Phosphatidylserine. Phosphatidylethanolamine + L-Serine <=> Phosphatidylserine + Ethanolamine (R07376, EC 2.7.8.29). Catalysed by phosphatidylserine synthase 2: 125204320, 125215583.
* CDP-diacylglycerol => Phosphatidylglycerophosphate. CDP-diacylglycerol + sn-Glycerol 3-phosphate <=> CMP + Phosphatidylglycerophosphate (R01801, EC 2.7.8.5). Catalysed by CDP-diacylglycerol---glycerol-3-phosphate 3-phosphatidyltransferase: 125216065, 125212846, 125201212, 125215010.
* Phosphatidylglycerophosphate => Phosphatidylglycerol. Phosphatidylglycerophosphate + H2O <=> Phosphatidylglycerol + Orthophosphate (R02029, EC 3.1.3.27). Catalysed by phosphatidylglycerophosphatase: 125188682.
* Phosphatidylglycerol => 1,2-Diacyl-sn-glycerol + 1,2-Diacyl-sn-glycerol. Phosphatidylglycerol + H2O <=> 1,2-Diacyl-sn-glycerol + sn-Glycerol 3-phosphate (R02027, EC 3.1.4.3). Catalysed by phospholipase C: 125186867, NPC2, NPC1, 125202083, 125202640, 125223990.
* CDP-diacylglycerol + Phosphatidylglycerol => Cardiolipin. Phosphatidylglycerol + CDP-diacylglycerol <=> Cardiolipin + CMP (R02030, EC 2.7.8.41). Catalysed by cardiolipin synthase (CMP-forming): 125201020.
* Monolysocardiolipin => Cardiolipin. Acyl-CoA + Monolysocardiolipin <=> CoA + Cardiolipin (R09037, EC 2.3.1.-). Catalysed by monolysocardiolipin acyltransferase: 125207103, 125208635; lysocardiolipin and lysophospholipid acyltransferase: LPAT4.
* CDP-diacylglycerol => 1-Phosphatidyl-D-myo-inositol. CDP-diacylglycerol + myo-Inositol <=> CMP + 1-Phosphatidyl-D-myo-inositol (R01802, EC 2.7.8.11). Catalysed by CDP-diacylglycerol--inositol 3-phosphatidyltransferase: 125200569, PIS2 (125214226).
* 1-Acylglycerophosphoinositol => 1-Phosphatidyl-D-myo-inositol. Acyl-CoA + 1-Acylglycerophosphoinositol <=> CoA + 1-Phosphatidyl-D-myo-inositol (R09034, EC 2.3.1.-). Catalysed by lysocardiolipin and lysophospholipid acyltransferase: LPAT4; lysophospholipid acyltransferase: 125192484, 125212344; lysophosphatidic acid acyltransferase / lysophosphatidylinositol acyltransferase: 125187020, 125189421, 125210432.
* 1-Acyl-sn-glycero-3-phosphoserine => Phosphatidylserine. Acyl-CoA + 1-Acyl-sn-glycero-3-phosphoserine <=> CoA + Phosphatidylserine (R09035, EC 2.3.1.-). Catalysed by lysophospholipid acyltransferase: 125192484, 125212344.
* 1-Acyl-sn-glycero-3-phosphoglycerol => Phosphatidylglycerol. Acyl-CoA + 1-Acyl-sn-glycero-3-phosphoglycerol <=> CoA + Phosphatidylglycerol (R09036, EC 2.3.1.-). Catalysed by lysophosphatidylcholine acyltransferase / lyso-PAF acetyltransferase: 125195695, 125201094, 125222801, 125223919; lysocardiolipin and lysophospholipid acyltransferase: LPAT4; lysophospholipid acyltransferase: 125192484, 125212344.
* L-Serine => Ethanolamine. L-Serine <=> Ethanolamine + CO2 (R12757, EC 4.1.1.-). Catalysed by serine decarboxylase: 125204866, 125219437.

[Modules complete in this genome]
* Phosphatidylethanolamine (PE) biosynthesis, ethanolamine => PE (M00092)
